Oxidative Phosphorylation in Pseudoalteromonas phenolica KCTC 12086
Subsystem of EMBL GEMs Pseudoalteromonas phenolica KCTC 12086, a genome-scale metabolic model of Pseudoalteromonas phenolica KCTC 12086. It holds 20 reactions and 25 genes.
The model file names no subsystems; reactions are grouped by the subsystem or pathway that their identifiers have in BiGG, VMH, KEGG or MetaCyc, so a group may be only a fragment of its pathway.

1. Cytochrome oxidase bd (ubiquinol-8: 2 protons) (periplasm)
   2 H+ [cytosol] + 0.5 O2 [cytosol] + Ubiquinol-8 [cytosol] -> H2O [cytosol] + Ubiquinone-8 [cytosol] + 2 H+ [periplasm]
   Genes: WP_058032138.1 and WP_058032139.1

2. Glucose dehydrogenase (ubiquinone-8 as acceptor) (periplasm)
   Ubiquinone-8 [cytosol] + D-Glucose [periplasm] + H2O [periplasm] -> Ubiquinol-8 [cytosol] + D-Gluconate [periplasm] + H+ [periplasm]
   Genes: WP_058031748.1

3. D-lactate dehydrogenase
   D-Lactate + Ubiquinone-8 -> Pyruvate + Ubiquinol-8  (cytosol)
   Genes: WP_058029048.1

4. L-Lactate dehydrogenase (ubiquinone), EC 1.1.2.3
   L-Lactate + Ubiquinone-8 -> Pyruvate + Ubiquinol-8  (cytosol)
   Genes: WP_058029044.1

5. L-Lactate dehydrogenase (menaquinone), EC 1.1.2.3
   L-Lactate + Menaquinone 8 -> Menaquinol 8 + Pyruvate  (cytosol)
   Genes: WP_058029044.1

6. NADH dehydrogenase (menaquinone-8 & 0 protons)
   H+ + Menaquinone 8 + NADH -> Menaquinol 8 + NAD+  (cytosol)
   Genes: WP_058029054.1 or WP_058030099.1

7. NADH dehydrogenase (ubiquinone-8 )
   H+ + NADH + Ubiquinone-8 -> NAD+ + Ubiquinol-8  (cytosol)
   Genes: WP_058029054.1

8. NADPH Quinone Reductase (Ubiquinone-8)
   H+ + NADPH + Ubiquinone-8 -> NADP+ + Ubiquinol-8  (cytosol)
   Genes: WP_058030417.1 or WP_058031889.1

9. NADPH Quinone Reductase (Menaquinone-8)
   H+ + Menaquinone 8 + NADPH -> Menaquinol 8 + NADP+  (cytosol)
   Genes: WP_058030099.1 or WP_058030417.1

10. NAD transhydrogenase, EC 1.6.1.3
   NAD+ + NADPH -> NADH + NADP+  (cytosol)
   Genes: WP_083496620.1

11. Nitrite Reductase (NADH), EC 1.7.1.4
   5 H+ + 3 NADH + Nitrite -> 2 H2O + 3 NAD+ + Ammonium  (cytosol)

12. QRr
   H+ + NADPH + Ubiquinone -> NADP+ + Ubiquinol  (cytosol)
   Genes: WP_058029411.1

13. Succinate dehyrdogenase
   FADH2 + Ubiquinone-8 -> FAD + Ubiquinol-8  (cytosol)
   Genes: WP_058029930.1 and WP_058029931.1 and WP_058029932.1 and WP_058029933.1

14. Succinate dehydrogenase (irreversible)
   Ubiquinone-8 + Succinate -> Fumarate + Ubiquinol-8  (cytosol)
   Genes: WP_058029930.1 and WP_058029931.1 and WP_058029932.1 and WP_058029933.1

15. Thioredoxin reductase (NADPH), EC 1.8.1.9
   H+ + NADPH + Oxidized thioredoxin -> NADP+ + Reduced thioredoxin  (cytosol)
   Genes: WP_058028443.1 or WP_058029690.1 or (WP_058028399.1 and WP_058029690.1)

16. CYO1b
   0.5 O2 + 2 Ferrocytochrome c C42H53FeN8O6S2 -> H2O + 2 Ferricytochrome c  (cytosol)
   Genes: WP_058031187.1 and WP_058031188.1 and WP_058031189.1 and WP_058031190.1

17. CYO1 KT
   2 H+ [cytosol] + Ubiquinol-8 [cytosol] + 2 Ferricytochrome c [cytosol] -> Ubiquinone-8 [cytosol] + 2 H+ [periplasm] + 2 Ferrocytochrome c C42H53FeN8O6S2 [cytosol]
   Genes: WP_058028616.1 and WP_058028617.1 and WP_058028618.1

18. NADH dehydrogenase (demethylmenaquinone-8 & 0 protons)
   2-Demethylmenaquinone 8 + H+ + NADH -> 2-Demethylmenaquinol 8 + NAD+  (cytosol)
   Genes: WP_058029054.1

19. Trimethylamine N-oxide reductase (demethylmenaquinol 8)
   2-Demethylmenaquinol 8 [cytosol] + H+ [extracellular space] + Trimethylamine N-oxide [extracellular space] -> 2-Demethylmenaquinone 8 [cytosol] + H2O [extracellular space] + Trimethylamine [extracellular space]

20. NADPH Quinone Reductase (2-Demethylmenaquinone-8)
   2-Demethylmenaquinone 8 + H+ + NADPH -> 2-Demethylmenaquinol 8 + NADP+  (cytosol)
   Genes: WP_058030417.1